# Valine, leucine and isoleucine biosynthesis - Enterobacter pasteurii
KEGG pathway ept00290
Organism: Enterobacter pasteurii (Prokaryotes > Bacteria > Enterobacteria > Enterobacter)
Derived from the reference map by orthology, which does not show that the pathway is active here.
Class: Metabolism > Amino acid metabolism

[Valine/isoleucine biosynthesis, pyruvate => valine / 2-oxobutanoate => isoleucine (module M00019, complete in this genome)]
(1) Pyruvate => (S)-2-Acetolactate. (S)-2-Acetolactate + CO2 <=> 2 Pyruvate (R00226, EC 2.2.1.6). Catalysed by acetolactate synthase I/II/III large subunit: alsS (HWQ17_06985), ilvI (HWQ17_08960), ilvB (HWQ17_13160), HWQ17_14140, HWQ17_17445; acetolactate synthase I/III small subunit: ilvN (HWQ17_08955), ilvN (HWQ17_13155); acetolactate synthase II small subunit: ilvM (HWQ17_14145).
(2) (S)-2-Acetolactate <=> 3-Hydroxy-3-methyl-2-oxobutanoic acid (R05071, EC 1.1.1.86). Catalysed by ketol-acid reductoisomerase: ilvC (HWQ17_14170).
(3) 3-Hydroxy-3-methyl-2-oxobutanoic acid <=> (R)-2,3-Dihydroxy-3-methylbutanoate. (R)-2,3-Dihydroxy-3-methylbutanoate + NADP+ <=> 3-Hydroxy-3-methyl-2-oxobutanoic acid + NADPH + H+ (R04440, EC 1.1.1.86). Catalysed by ketol-acid reductoisomerase: ilvC.
* Alternative to steps 2-3: (S)-2-Acetolactate => (R)-2,3-Dihydroxy-3-methylbutanoate. (R)-2,3-Dihydroxy-3-methylbutanoate + NADP+ <=> (S)-2-Acetolactate + NADPH + H+ (R04439, EC 1.1.1.86). Catalysed by ketol-acid reductoisomerase: ilvC.
(4) (R)-2,3-Dihydroxy-3-methylbutanoate => 3-Methyl-2-oxobutanoic acid. (R)-2,3-Dihydroxy-3-methylbutanoate <=> 3-Methyl-2-oxobutanoic acid + H2O (R04441, EC 4.2.1.9). Catalysed by dihydroxy-acid dehydratase: ilvD (HWQ17_14155).
(5) 3-Methyl-2-oxobutanoic acid => L-Valine. L-Valine + 2-Oxoglutarate <=> 3-Methyl-2-oxobutanoic acid + L-Glutamate (R01214, EC 2.6.1.42). Catalysed by branched-chain amino acid aminotransferase: ilvE (HWQ17_14150).
(6) New starting compound: 2-Oxobutanoate => (S)-2-Aceto-2-hydroxybutanoate. Pyruvate + 2-Oxobutanoate <=> (S)-2-Aceto-2-hydroxybutanoate + CO2 (R08648, EC 2.2.1.6). Catalysed by acetolactate synthase I/II/III large subunit: alsS, ilvI, ilvB, HWQ17_14140, HWQ17_17445; acetolactate synthase I/III small subunit: ilvN; acetolactate synthase II small subunit: ilvM.
(7) (S)-2-Aceto-2-hydroxybutanoate <=> (R)-3-Hydroxy-3-methyl-2-oxopentanoate (R05069, EC 1.1.1.86). Catalysed by ketol-acid reductoisomerase: ilvC.
(8) (R)-3-Hydroxy-3-methyl-2-oxopentanoate <=> (R)-2,3-Dihydroxy-3-methylpentanoate. (R)-2,3-Dihydroxy-3-methylpentanoate + NADP+ <=> (R)-3-Hydroxy-3-methyl-2-oxopentanoate + NADPH + H+ (R05068, EC 1.1.1.86). Catalysed by ketol-acid reductoisomerase: ilvC.
(9) (R)-2,3-Dihydroxy-3-methylpentanoate => (S)-3-Methyl-2-oxopentanoic acid. (R)-2,3-Dihydroxy-3-methylpentanoate <=> (S)-3-Methyl-2-oxopentanoic acid + H2O (R05070, EC 4.2.1.9). Catalysed by dihydroxy-acid dehydratase: ilvD.
(10) (S)-3-Methyl-2-oxopentanoic acid => L-Isoleucine. L-Isoleucine + 2-Oxoglutarate <=> (S)-3-Methyl-2-oxopentanoic acid + L-Glutamate (R02199, EC 2.6.1.42). Catalysed by branched-chain amino acid aminotransferase: ilvE.

[Leucine biosynthesis, 2-oxoisovalerate => 2-oxoisocaproate (module M00432, complete in this genome)]
(1) 3-Methyl-2-oxobutanoic acid + Acetyl-CoA => alpha-Isopropylmalate. alpha-Isopropylmalate + CoA <=> Acetyl-CoA + 3-Methyl-2-oxobutanoic acid + H2O (R01213, EC 2.3.3.13). Catalysed by 2-isopropylmalate synthase: leuA (HWQ17_08975).
(2) alpha-Isopropylmalate <=> (2R,3S)-3-Isopropylmalate. alpha-Isopropylmalate <=> 2-Isopropylmaleate + H2O (R03968, EC 4.2.1.33). Catalysed by 3-isopropylmalate/(R)-2-methylmalate dehydratase large subunit: leuC (HWQ17_08985); 3-isopropylmalate/(R)-2-methylmalate dehydratase small subunit: leuD (HWQ17_08990). Then: (2R,3S)-3-Isopropylmalate <=> 2-Isopropylmaleate + H2O (R04001, EC 4.2.1.33). Catalysed by 3-isopropylmalate/(R)-2-methylmalate dehydratase large subunit: leuC; 3-isopropylmalate/(R)-2-methylmalate dehydratase small subunit: leuD.
(3) (2R,3S)-3-Isopropylmalate => 4-Methyl-2-oxopentanoate. (2R,3S)-3-Isopropylmalate + NAD+ <=> (2S)-2-Isopropyl-3-oxosuccinate + NADH + H+ (R04426, EC 1.1.1.85). Catalysed by 3-isopropylmalate dehydrogenase: leuB (HWQ17_08980). Then: 4-Methyl-2-oxopentanoate + CO2 <=> (2S)-2-Isopropyl-3-oxosuccinate (R01652). Non-enzymatic.

[Isoleucine biosynthesis, pyruvate => 2-oxobutanoate (module M00535, partly present)]
(1) Pyruvate => (R)-2-Methylmalate. Reaction R07399. No gene is listed for this step.
(2) (R)-2-Methylmalate => 2-Methylmaleate. (R)-2-Methylmalate <=> 2-Methylmaleate + H2O (R03896, EC 4.2.1.35). Catalysed by 3-isopropylmalate/(R)-2-methylmalate dehydratase large subunit: leuC; 3-isopropylmalate/(R)-2-methylmalate dehydratase small subunit: leuD.
(3) 2-Methylmaleate => D-erythro-3-Methylmalate. 2-Methylmaleate + H2O <=> D-erythro-3-Methylmalate (R03898, EC 4.2.1.35). Catalysed by 3-isopropylmalate/(R)-2-methylmalate dehydratase large subunit: leuC; 3-isopropylmalate/(R)-2-methylmalate dehydratase small subunit: leuD.
(4) D-erythro-3-Methylmalate => 2-Oxobutanoate. 2-Oxobutanoate + CO2 + NADH + H+ <=> D-erythro-3-Methylmalate + NAD+ (R00994, EC 1.1.1.85). Catalysed by 3-isopropylmalate dehydrogenase: leuB.

[Further reactions]
* L-Threonine => 2-Oxobutanoate. L-Threonine <=> 2-Oxobutanoate + Ammonia (R00996, EC 4.3.1.19). Catalysed by threonine dehydratase: ilvA (HWQ17_14160), tdcB (HWQ17_16375).
* 3-Methyl-2-oxobutanoic acid <=> L-Valine. L-Valine + Pyruvate <=> 3-Methyl-2-oxobutanoic acid + L-Alanine (R01215, EC 2.6.1.66). Catalysed by valine--pyruvate aminotransferase: avtA (HWQ17_14285); alanine-synthesizing transaminase: alaA (HWQ17_20380).
* L-Leucine <=> 4-Methyl-2-oxopentanoate. L-Leucine + 2-Oxoglutarate <=> 4-Methyl-2-oxopentanoate + L-Glutamate (R01090, EC 2.6.1.42). Catalysed by branched-chain amino acid aminotransferase: ilvE.

[Modules complete in this genome]
* Valine/isoleucine biosynthesis, pyruvate => valine / 2-oxobutanoate => isoleucine (M00019)
* Isoleucine biosynthesis, threonine => 2-oxobutanoate => isoleucine (M00570)
* Leucine biosynthesis, 2-oxoisovalerate => 2-oxoisocaproate (M00432)
